EMBL GEMs Bdellovibrio exovorus JSS: Arginine and proline metabolism
Organism: Bdellovibrio exovorus JSS
28 reactions and 19 genes.
The model file names no subsystems; reactions are grouped by the subsystem or pathway that their identifiers have in BiGG, VMH, KEGG or MetaCyc, so a group may be only a fragment of its pathway.

1. Acetylornithine deacetylase (ACODA), EC 3.5.1.16
   N2-Acetyl-L-ornithine + H2O -> Acetate + Ornithine  (cytosol)
   Genes: WP_015471066.1

2. Ornithine transaminase (ORNTA), EC 2.6.1.13
   2-Oxoglutarate + Ornithine -> L-Glutamate + L-Glutamate 5-semialdehyde  (cytosol)
   Genes: WP_015471067.1

3. L-glutamate 5-semialdehyde dehydratase (spontaneous) (G5SADs)
   L-Glutamate 5-semialdehyde -> 1-Pyrroline-5-carboxylate + H+ + H2O  (cytosol)
   Genes: none (spontaneous)

4. 1-pyrroline-5-carboxylate dehydrogenase (P5CD), EC 1.5.1.12
   1-Pyrroline-5-carboxylate + 2 H2O + NAD+ -> L-Glutamate + H+ + NADH  (cytosol)
   Genes: WP_015470364.1

5. N-acetylglutamate synthase (ACGS), EC 2.3.1.1
   Acetyl-CoA + L-Glutamate -> N-Acetyl-L-glutamate + CoA + H+  (cytosol)

6. Acetylornithine transaminase (ACOTA), EC 2.6.1.11
   N2-Acetyl-L-ornithine + 2-Oxoglutarate <-> N-Acetyl-L-glutamate 5-semialdehyde + L-Glutamate  (cytosol)
   Genes: WP_015471067.1

7. N-acetylornithine deacetylase (NACODA)
   N-Acetyl-L-glutamate 5-semialdehyde + H2O -> Acetate + L-Glutamate 5-semialdehyde  (cytosol)
   Genes: WP_015471066.1

8. Glutamate 5-kinase (GLU5K), EC 2.7.2.11
   ATP + L-Glutamate -> ADP + L-Glutamate 5-phosphate  (cytosol)
   Genes: WP_015470295.1

9. Glutamate-5-semialdehyde dehydrogenase (G5SD), EC 1.2.1.41
   L-Glutamate 5-phosphate + H+ + NADPH -> L-Glutamate 5-semialdehyde + NADP+ + Phosphate  (cytosol)
   Genes: WP_015470296.1

10. Glutamate 5 semialdehyde dehydrogenase (G5SD2), EC 1.2.1.41
   L-Glutamate 5-phosphate + H+ + NADH -> L-Glutamate 5-semialdehyde + NAD+ + Phosphate  (cytosol)
   Genes: WP_015470296.1

11. Pyrroline-5-carboxylate reductase (P5CR), EC 1.5.1.2
   1-Pyrroline-5-carboxylate + 2 H+ + NADPH -> NADP+ + L-Proline  (cytosol)
   Genes: WP_015469237.1

12. Proline dehydrogenase (PROD2), EC 1.5.99.8
   FAD + L-Proline -> 1-Pyrroline-5-carboxylate + FADH2 + H+  (cytosol)
   Genes: WP_015470364.1

13. Pyrroline-5-carboxylate reductase(nadh) (P5CRx), EC 1.5.99.8
   1-Pyrroline-5-carboxylate + 2 H+ + NADH -> NAD+ + L-Proline  (cytosol)
   Genes: WP_015469237.1

14. Adenosylmethionine decarboxylase (ADMDC), EC 4.1.1.50
   S-Adenosyl-L-methionine + H+ -> S-Adenosylmethioninamine + CO2  (cytosol)

15. Spermidine synthase (SPMS), EC 2.5.1.16
   S-Adenosylmethioninamine + Putrescine -> 5-Methylthioadenosine + H+ + Spermidine  (cytosol)
   Genes: WP_015470998.1

16. 5  methylthioadenosine phosphorylase (MTAP), EC 2.4.2.28
   5-Methylthioadenosine + Phosphate -> Adenine + 5-Methylthio-5-deoxy-D-ribose 1-phosphate  (cytosol)
   Genes: WP_015469575.1

17. 5-methylthioribose-1-phosphate isomerase (MTRI), EC 5.3.1.23
   5-Methylthio-5-deoxy-D-ribose 1-phosphate <-> 5-Methylthio-5-deoxy-D-ribulose 1-phosphate  (cytosol)
   Genes: WP_015469574.1

18. 5-Methylthio-5-deoxy-D-ribulose 1-phosphate dehydratase (MDRPD), EC 4.2.1.109
   5-Methylthio-5-deoxy-D-ribulose 1-phosphate -> H2O + 2,3-diketo-5-methylthio-1-phosphopentane  (cytosol)

19. 2 3 diketo 5 methylthio 1 phosphopentane degradation reaction (DKMPPD2)
   3 H2O + 2,3-diketo-5-methylthio-1-phosphopentane -> Formate + 6 H+ + Phosphate + 2-keto-4-methylthiobutyrate  (cytosol)

20. Aminopeptidase (pro-gly) (AMPTASEPG)
   H2O + L-Prolinylglycine -> Glycine + L-Proline  (cytosol)
   Genes: WP_015468890.1 or WP_015469658.1 or WP_083860476.1

21. Arginine decarboxylase (ARGDC), EC 4.1.1.19
   L-Arginine + H+ -> Agmatine + CO2  (cytosol)
   Genes: WP_015470938.1

22. Agmatinase (AGMT), EC 3.5.3.11
   Agmatine + H2O -> Putrescine + Urea  (cytosol)
   Genes: WP_015470943.1

23. Putrescine Transaminase (PTRCTA), EC 2.6.1.82
   2-Oxoglutarate + Putrescine -> 4-Aminobutanal + L-Glutamate  (cytosol)
   Genes: WP_015471067.1

24. Aminobutyraldehyde dehydrogenase (ABUTD), EC 1.2.1.3
   4-Aminobutanal + H2O + NAD+ -> 4-Aminobutanoate + 2 H+ + NADH  (cytosol)
   Genes: WP_015470005.1

25. 4-aminobutyrate transaminase (ABTA), EC 2.6.1.19
   4-Aminobutanoate + 2-Oxoglutarate -> L-Glutamate + Succinic semialdehyde  (cytosol)
   Genes: WP_015470381.1 or WP_015471067.1

26. Succinate-semialdehyde dehydrogenase (NAD) (SSALx), EC 1.2.1.24
   H2O + NAD+ + Succinic semialdehyde -> 2 H+ + NADH + Succinate  (cytosol)
   Genes: WP_015470081.1

27. Succinate-semialdehyde dehydrogenase (NADP) (SSALy), EC 1.2.1.79
   H2O + NADP+ + Succinic semialdehyde -> 2 H+ + NADPH + Succinate  (cytosol)
   Genes: WP_015470081.1

28. Carbamoyl-phosphate synthase (glutamine-hydrolysing) (CBPS), EC 6.3.5.5
   2 ATP + L-Glutamine + H2O + Bicarbonate -> 2 ADP + Carbamoyl phosphate + L-Glutamate + 2 H+ + Phosphate  (cytosol)
   Genes: WP_015469456.1 or WP_015469458.1 or (WP_015469456.1 and WP_015469458.1)